Organism: Homo sapiens
Evidence: text mining, prediction, high-throughput screens or automatic expansion of pathway diagrams; not curated as such by hand

Text-mined or predicted regulation:
- Transcription factors without a cited paper, each regulates transcription of [this gene product]: CEBPA [ARACNe-GTEx, PAZAR, DoRothEA confidence D]; CTCF, EGR1, ESR1, FOXA1, HNF4A, MITF, TFAP2C [PAZAR, DoRothEA confidence D]; E2F2 [RegNetwork, TRED, DoRothEA confidence D]; KLF5, MBD2 [ReMap, DoRothEA confidence D]

Target: MPST
Identifier: P25325
Protein name: 3-mercaptopyruvate sulfurtransferase